Fatty acid metabolism in Athene cunicularia

Class: Lipid metabolism. Proteins placed by automatic annotation (unreviewed entries).

Member: palmitoyl-CoA hydrolase (EC 3.1.2.2). Genes: ACOT11 (A0A663M2X6)
  hexadecanoyl-CoA + H2O = hexadecanoate + CoA + H(+) [RHEA:16645]
  tetradecanoyl-CoA + H2O = tetradecanoate + CoA + H(+) [RHEA:40119]
  dodecanoyl-CoA + H2O = dodecanoate + CoA + H(+) [RHEA:30135]
  butanoyl-CoA + H2O = butanoate + CoA + H(+) [RHEA:40111]
Other members. Genes: ENSACUG00000011194.1 (A0A663MXL9)
